L-isoleucine biosynthesis in Advenella mimigardefordensis DPN7

Class: Amino-acid biosynthesis. Proteins placed by automatic annotation (unreviewed entries).

Sub-pathway: 2-oxobutanoate from L-threonine
Step 1 of 1: threonine ammonia-lyase (EC 4.3.1.19). Genes: ilvA (MIM_c05620, W0PC86)
  L-threonine = 2-oxobutanoate + NH4(+) [RHEA:22108]

Sub-pathway: L-isoleucine from 2-oxobutanoate
Step 1 of 4: acetolactate synthase (EC 2.2.1.6). Genes: ilvH (MIM_c11880, W0P8W6), MIM_c03060 (W0PBH7), ilvI (MIM_c11870, W0PE42)
  2 pyruvate + H(+) = (2S)-2-acetolactate + CO2 [RHEA:25249]
Step 2 of 4: ketol-acid reductoisomerase (NADP(+)) (EC 1.1.1.86); ketol-acid reductoisomerase [NAD(P)(+)] (EC 1.1.1.383). Genes: ilvC (MIM_c11890, W0PD07)
  (2R)-2,3-dihydroxy-3-methylbutanoate + NADP(+) = (2S)-2-acetolactate + NADPH + H(+) [RHEA:22068]
  (2R,3R)-2,3-dihydroxy-3-methylpentanoate + NADP(+) = (S)-2-ethyl-2-hydroxy-3-oxobutanoate + NADPH + H(+) [RHEA:13493]
Step 3 of 4: dihydroxy-acid dehydratase (EC 4.2.1.9). Genes: ilvD2 (MIM_c09340, W0PDB3), ilvD5 (MIM_c31220, W0PEH0)
  (2R,3R)-2,3-dihydroxy-3-methylpentanoate = (S)-3-methyl-2-oxopentanoate + H2O [RHEA:27694]
  (2R)-2,3-dihydroxy-3-methylbutanoate = 3-methyl-2-oxobutanoate + H2O [RHEA:24809]
